Pathway: Biosynthesis of siderophore group nonribosomal peptides - Nocardia yunnanensis
KEGG pathway nyu01053
Organism: Nocardia yunnanensis (Prokaryotes > Bacteria > Actinomycetota > Nocardia)
The steps and any description are KEGG's general ones. This genome's genes are matched to them by orthology.
Class: Metabolism > Metabolism of terpenoids and polyketides

[Reactions]
- Chorismate <=> Isochorismate (R01717, EC 5.4.4.2). Catalysed by isochorismate synthase: D7D52_21490.
- 2,3-Dihydroxybenzoate => Enterochelin. 6 ATP + 3 2,3-Dihydroxybenzoate + 3 L-Serine <=> Enterochelin + 6 AMP + 6 Diphosphate (R07644, EC 6.3.2.14). Catalysed by enterobactin synthetase component D / holo-[acyl-carrier protein] synthase: D7D52_29600; L-serine---[L-seryl-carrier protein] ligase: D7D52_17770.
- Isochorismate => Salicylate. Isochorismate <=> Salicylate + Pyruvate (R06602, EC 4.2.99.21). Catalysed by salicylate synthetase: D7D52_05215.

[Other genes on the map]
- D7D52_05225: 2,3-dihydroxybenzoate-AMP ligase [K04787; EC 6.3.2.-]
- D7D52_28625: amino acid adenylation domain-containing protein [K04788]
- D7D52_28605: amino acid adenylation domain-containing protein [K04789]
- D7D52_28030: polyketide synthase [K04790]
- D7D52_28035: SDR family NAD(P)-dependent oxidoreductase [K04791]
- D7D52_28620: peptide synthetase [K04792]
- D7D52_28595: lysine 6-monooxygenase [K04793]
